Organism: Microvirga mediterraneensis. Proteins placed by automatic annotation (unreviewed entries).

Member: apolipoprotein N-acyltransferase (EC 2.3.1.269). Genes: lnt (H0S73_03495, A0A838BKC4)
  N-terminal S-1,2-diacyl-sn-glyceryl-L-cysteinyl-[lipoprotein] + a glycerophospholipid = N-acyl-S-1,2-diacyl-sn-glyceryl-L-cysteinyl-[lipoprotein] + a 2-acyl-sn-glycero-3-phospholipid + H(+) [RHEA:48228]

Pathway: lipoprotein biosynthesis (N-acyl transfer) (protein modification) in Microvirga mediterraneensis.
